Thymidylate biosynthesis in Qipengyuania flava 21-3

Genome GCF_008932225.1 (Alphaproteobacteria); 4 of 7 orthologous groups present.

- Dcd, dCTP deaminase (COG0717; EC 3.5.4.13): D0Y83_RS04560 (WP_067465872.1, 184 aa)
- Dut, dUTP pyrophosphatase (dUTPase) (COG0756; EC 3.6.1.23): D0Y83_RS05130 (WP_067506269.1, 153 aa)
- ThyA, Thymidylate synthase (COG0207; EC 2.1.1.45): D0Y83_RS09745 (WP_151885717.1, 310 aa)
- Tmk, Thymidylate kinase (COG0125; EC 2.7.4.9): D0Y83_RS10830 (WP_151885848.1, 212 aa)
Not found in this genome: NrdD (COG1328), Dut2 (COG4508), ThyX (COG1351)
